L-proline degradation into L-glutamate in Anopheles coluzzii

Class: Amino-acid degradation. Proteins placed by automatic annotation (unreviewed entries).

Sub-pathway: L-glutamate from L-proline
Step 2 of 2: L-glutamate gamma-semialdehyde dehydrogenase (EC 1.2.1.88). Genes: ACON004366 (A0A182LNJ8)
  L-glutamate 5-semialdehyde + NAD(+) + H2O = L-glutamate + NADH + 2 H(+) [RHEA:30235]
